MapMan bin: Coenzyme metabolism > iron-sulfur cluster assembly machinery > mitochondrial ISC system > transfer phase
Species: Elaeis guineensis
Database: MapMan bin assignment (PLAZA 5.0)
Identifier: 7.11.2.2
Parent bin: Coenzyme metabolism > iron-sulfur cluster assembly machinery > mitochondrial ISC system
Child terms with annotated genes: Coenzyme metabolism > iron-sulfur cluster assembly machinery > mitochondrial ISC system > transfer phase > scaffold protein (ISC-A) (2); Coenzyme metabolism > iron-sulfur cluster assembly machinery > mitochondrial ISC system > transfer phase > scaffold protein (NFU4/5) (1); Coenzyme metabolism > iron-sulfur cluster assembly machinery > mitochondrial ISC system > transfer phase > assembly factor (INDL) (1); Coenzyme metabolism > iron-sulfur cluster assembly machinery > mitochondrial ISC system > transfer phase > assembly factor (IBA57) (1); Coenzyme metabolism > iron-sulfur cluster assembly machinery > mitochondrial ISC system > transfer phase > chaperone (HSCA) (5); Coenzyme metabolism > iron-sulfur cluster assembly machinery > mitochondrial ISC system > transfer phase > chaperone (HSCB) (1)

Coenzyme metabolism > iron-sulfur cluster assembly machinery > mitochondrial ISC system > transfer phase > scaffold protein (ISC-A) (2):
p5.00_sc00036_p0204, p5.00_sc00139_p0027

Coenzyme metabolism > iron-sulfur cluster assembly machinery > mitochondrial ISC system > transfer phase > scaffold protein (NFU4/5) (1):
p5.00_sc01577_p0001

Coenzyme metabolism > iron-sulfur cluster assembly machinery > mitochondrial ISC system > transfer phase > assembly factor (INDL) (1):
- p5.00_sc00027_p0016

Coenzyme metabolism > iron-sulfur cluster assembly machinery > mitochondrial ISC system > transfer phase > assembly factor (IBA57) (1):
p5.00_sc00062_p0055

Coenzyme metabolism > iron-sulfur cluster assembly machinery > mitochondrial ISC system > transfer phase > chaperone (HSCA) (5):
p5.00_sc00080_p0018 p5.00_sc00016_p0195 p5.00_sc00002_p0296 p5.00_sc00002_p0295 p5.00_sc00004_p0060

Coenzyme metabolism > iron-sulfur cluster assembly machinery > mitochondrial ISC system > transfer phase > chaperone (HSCB) (1):
p5.00_sc00026_p0062
